COL4A5
Organism: Gallus gallus

Receptors in cell-cell communication lists:
ADGRG6: listed by ConnectomeDB2025; inferred from the human pair; PMID 25118328
DDR1: listed by ConnectomeDB2025; inferred from the human pair; PMID 9659900
DDR2: listed by ConnectomeDB2025; inferred from the human pair; PMID 9659900
ITGA2: listed by ConnectomeDB2025; inferred from the human pair; PMID 10381815
ITGB1 (Integrin beta-1): listed by ConnectomeDB2025; inferred from the human pair; PMID 10381815